# Protein modification > phosphorylation > protein tyrosine phosphatase (PTP) superfamily > classical PTP phosphatase

Organism: Zoysia japonica ssp. nagirizaki
Source: MapMan bin assignment (PLAZA 5.0)

Genes assigned to this bin (3):
- Zjn_sc00144.1.g00200.1.sm.mkhc
- Zjn_sc00031.1.g02570.1.am.mkhc
- Zjn_sc00031.1.g02580.1.am.mk

Identifier: 18.4.24.1
Parent bin: Protein modification > phosphorylation > protein tyrosine phosphatase (PTP) superfamily
